Streptomycin biosynthesis - Algicella marina
KEGG pathway amaq00521
Organism: Algicella marina (Prokaryotes > Bacteria > Alphaproteobacteria > Algicella)
Genes are placed on KEGG's reference pathway by orthology. The organism may not use every step.
Class: Metabolism > Biosynthesis of other secondary metabolites

Streptomycin is an aminocyclitol-aminoglycoside antibiotic produced by Streptomyces griseus. Streptomycin consists of aminocyclitol (streptidine), 6-deoxyhexose (streptose), and N-methyl-L-glucosamine moieties, which are formed by independent biosynthetic pathways. All of the moieties are derived from D-glucose. The streptidine moiety is synthesized via myo-inositol, which is then oxidized at C-1 and transaminated to give scyllo-inosamine. After phosphorylation, the compound is transamidinated by arginine. The same procedure is repeated at the C-3 position. The streptose moiety is made from D-glucose via a dTDP-glucose pathway. The exact biosynthetic route for the N-methyl-L-glucosamine moiety is unknown, though the biosynthetic gene cluster have been proposed.

dTDP-L-Rha biosynthesis, Glc-1P => dTDP-L-Rha (module M00793, complete in this genome)
1) D-Glucose 1-phosphate => dTDP-glucose. dTTP + D-Glucose 1-phosphate <=> Diphosphate + dTDP-glucose (R02328, EC 2.7.7.24). Catalysed by glucose-1-phosphate thymidylyltransferase: rfbA (GO499_02250).
2) dTDP-glucose => dTDP-4-oxo-6-deoxy-D-glucose. dTDP-glucose <=> dTDP-4-oxo-6-deoxy-D-glucose + H2O (R06513, EC 4.2.1.46). Catalysed by dTDP-glucose 4,6-dehydratase: rfbB (GO499_02260).
3) dTDP-4-oxo-6-deoxy-D-glucose <=> dTDP-4-dehydro-beta-L-rhamnose (R06514, EC 5.1.3.13). Catalysed by dTDP-4-dehydrorhamnose 3,5-epimerase: rfbC (GO499_02265), GO499_18410.
4) dTDP-4-dehydro-beta-L-rhamnose => dTDP-L-rhamnose. dTDP-L-rhamnose + NADP+ <=> dTDP-4-dehydro-beta-L-rhamnose + NADPH + H+ (R02777, EC 1.1.1.133). Catalysed by dTDP-4-dehydrorhamnose reductase: rfbD (GO499_02255).

Further reactions
* D-Glucose 1-phosphate <=> D-Glucose 6-phosphate (R08639, EC 5.4.2.2). Catalysed by phosphoglucomutase: GO499_02740.
* 1D-myo-Inositol 3-phosphate => myo-Inositol. 1D-myo-Inositol 3-phosphate + H2O <=> myo-Inositol + Orthophosphate (R01187, EC 3.1.3.25). Catalysed by myo-inositol-1(or 4)-monophosphatase: GO499_10680, GO499_17090.
* myo-Inositol => 2,4,6/3,5-Pentahydroxycyclohexanone. myo-Inositol + NAD+ <=> 2,4,6/3,5-Pentahydroxycyclohexanone + NADH + H+ (R01183, EC 1.1.1.18). Catalysed by myo-inositol 2-dehydrogenase / D-chiro-inositol 1-dehydrogenase: GO499_03385, iolG (GO499_09310).

Compounds on the reference map, across all species
D-Glucose; D-Glucose 6-phosphate; D-Glucose 1-phosphate; myo-Inositol; Streptomycin; dTDP-4-dehydro-beta-L-rhamnose; 2,4,6/3,5-Pentahydroxycyclohexanone; dTDP-glucose; Streptidine 6-phosphate; Streptomycin 6-phosphate; 1-Amino-1-deoxy-scyllo-inositol; Dihydrostreptomycin 6-phosphate; 1-Amino-1-deoxy-scyllo-inositol 4-phosphate; 1-Guanidino-1-deoxy-scyllo-inositol 4-phosphate; 1D-1-Guanidino-3-amino-1,3-dideoxy-scyllo-inositol; dTDP-L-rhamnose; dTDP-L-dihydrostreptose; 1D-myo-Inositol 3-phosphate; 1-Guanidino-1-deoxy-scyllo-inositol; 1D-1-Guanidino-1-deoxy-3-dehydro-scyllo-inositol; O-(1->4)-alpha-L-Dihydrostreptosyl-streptidine 6-phosphate; NDP-N-methyl-L-glucosamine; N1-Amidinostreptamine 6-phosphate; dTDP-4-oxo-6-deoxy-D-glucose

Modules complete in this genome
* dTDP-L-Rha biosynthesis, Glc-1P => dTDP-L-Rha (M00793)

Drugs
* Streptomycin (INN)

Related pathways
* Polyketide sugar unit biosynthesis
